Pentose phosphate pathway in Herbaspirillum seropedicae Z67
Subsystem of EMBL GEMs Herbaspirillum seropedicae Z67, a genome-scale metabolic model of Herbaspirillum seropedicae Z67. It holds 12 reactions and 15 genes.
The model file names no subsystems; reactions are grouped by the subsystem or pathway that their identifiers have in BiGG, VMH, KEGG or MetaCyc, so a group may be only a fragment of its pathway.

- Sedoheptulose 1,7-bisphosphate <-> Dihydroxyacetone phosphate + D-Erythrose 4-phosphate in the cytosol. Sedoheptulose 1,7-bisphosphate D-glyceraldehyde-3-phosphate-lyase (EC 4.1.2.13), encoded by fba.
- Glyceraldehyde 3-phosphate + Sedoheptulose 7-phosphate <-> D-Erythrose 4-phosphate + D-Fructose 6-phosphate in the cytosol. Transaldolase (EC 2.2.1.2), encoded by tal.
- D-Erythrose 4-phosphate + D-Xylulose 5-phosphate <-> D-Fructose 6-phosphate + Glyceraldehyde 3-phosphate in the cytosol. Transketolase (EC 2.2.1.1), encoded by tkt or WP_013233434.1 or (ACP92_RS01500 and ACP92_RS01505) or (ACP92_RS05515 and ACP92_RS05520).
- Alpha-D-Ribose 5-phosphate + D-Xylulose 5-phosphate <-> Glyceraldehyde 3-phosphate + Sedoheptulose 7-phosphate in the cytosol. Transketolase (EC 2.2.1.1), encoded by tkt or WP_013233434.1 or (ACP92_RS01500 and ACP92_RS01505) or (ACP92_RS05515 and ACP92_RS05520).
- D-Glucose 6-phosphate + NADP+ <-> 6-phospho-D-glucono-1,5-lactone + H+ + NADPH in the cytosol. Glucose 6-phosphate dehydrogenase (EC 1.1.1.49), encoded by zwf.
- 6-phospho-D-glucono-1,5-lactone + H2O -> 6-Phospho-D-gluconate + H+ in the cytosol. 6-phosphogluconolactonase (EC 3.1.1.31), encoded by WP_041312069.1.
- 6-Phospho-D-gluconate -> 2-Dehydro-3-deoxy-D-gluconate 6-phosphate + H2O in the cytosol. 6-phosphogluconate dehydratase (EC 4.2.1.12), encoded by edd.
- 2-Dehydro-3-deoxy-D-gluconate 6-phosphate -> Glyceraldehyde 3-phosphate + Pyruvate in the cytosol. 2-dehydro-3-deoxy-phosphogluconate aldolase (EC 4.1.2.55), encoded by ACP92_RS05495.
- D-Glucose 6-phosphate <-> Beta D glucose 6 phosphate in the cytosol. Glucose 6 phosphate isomerase (EC 5.3.1.9), encoded by pgi.
- NADP+ + Beta D glucose 6 phosphate -> 6-phospho-D-glucono-1,5-lactone + H+ + NADPH in the cytosol. Beta-D-Glucose-6-phosphate NADP+ 1-oxoreductase (EC 1.1.1.49), encoded by zwf.
- Alpha-D-Ribose 5-phosphate <-> D-Ribulose 5-phosphate in the cytosol. Ribose-5-phosphate isomerase (EC 5.3.1.6), encoded by rpiA.
- D-Ribulose 5-phosphate <-> D-Xylulose 5-phosphate in the cytosol. Ribulose 5-phosphate 3-epimerase (EC 5.1.3.1), encoded by rpe.